Organism: Acidithiobacillus thiooxidans ATCC 19377. Proteins placed by automatic annotation (unreviewed entries).

Member: 3-deoxy-8-phosphooctulonate synthase (EC 2.5.1.55). Genes: kdsA (GCD22_02944, A0A5P9XSM1)
  D-arabinose 5-phosphate + phosphoenolpyruvate + H2O = 3-deoxy-alpha-D-manno-2-octulosonate-8-phosphate + phosphate [RHEA:14053]

Pathway: lipopolysaccharide biosynthesis (bacterial outer membrane biogenesis) in Acidithiobacillus thiooxidans ATCC 19377.
